Organism: Gallionella capsiferriformans ES-2. Proteins placed by automatic annotation (unreviewed entries).

Sub-pathway: succinate from succinyl-CoA (ligase route)
Step 1 of 1: succinate--CoA ligase (ADP-forming) (EC 6.2.1.5); succinate--CoA ligase (GDP-forming) (EC 6.2.1.4). Genes: sucD (Galf_2559, D9SCH7), sucC (Galf_2560, D9SCH8)
  succinate + ATP + CoA = succinyl-CoA + ADP + phosphate [RHEA:17661]
  GTP + succinate + CoA = succinyl-CoA + GDP + phosphate [RHEA:22120]

Sub-pathway: fumarate from succinate (eukaryal route)
Step 1 of 1: succinate dehydrogenase (EC 1.3.5.1). Genes: Galf_1333 (D9SFR2)
  a quinone + succinate = fumarate + a quinol [RHEA:40523]

Sub-pathway: (S)-malate from fumarate
Step 1 of 1: fumarate hydratase (EC 4.2.1.2). Genes: fumC (Galf_2059, D9SHX5)
  (S)-malate = fumarate + H2O [RHEA:12460]

Sub-pathway: oxaloacetate from (S)-malate (quinone route)
Step 1 of 1: malate dehydrogenase (quinone) (EC 1.1.5.4). Genes: mqo (Galf_0098, D9SI86)
  (S)-malate + a quinone = a quinol + oxaloacetate [RHEA:46012]

Sub-pathway: isocitrate from oxaloacetate
Step 1 of 2: citrate synthase (unknown stereospecificity) (EC 2.3.3.16); citrate (Si)-synthase (EC 2.3.3.1). Genes: Galf_1336 (D9SFR5)
  oxaloacetate + acetyl-CoA + H2O = citrate + CoA + H(+) [RHEA:16845]
Step 1 of 2: citrate synthase (unknown stereospecificity) (EC 2.3.3.16); citrate (Si)-synthase (EC 2.3.3.1); 2-methylcitrate synthase (EC 2.3.3.5). Genes: Galf_0094 (D9SI82)
  oxaloacetate + acetyl-CoA + H2O = citrate + CoA + H(+) [RHEA:16845]
  propanoyl-CoA + oxaloacetate + H2O = (2S,3S)-2-methylcitrate + CoA + H(+) [RHEA:23780]
Step 2 of 2: aconitate hydratase (EC 4.2.1.3). Genes: Galf_1209 (D9SFE0)
  citrate = D-threo-isocitrate [RHEA:10336]

Not placed at a step:
Other members. Genes: Galf_1332 (D9SFR1)

Pathway: tricarboxylic acid cycle (carbohydrate metabolism) in Gallionella capsiferriformans ES-2.
